UDP-N-acetyl-alpha-D-glucosamine biosynthesis in Tepidicaulis marinus

Class: Nucleotide-sugar biosynthesis. Proteins placed by automatic annotation (unreviewed entries).

Sub-pathway: UDP-N-acetyl-alpha-D-glucosamine from N-acetyl-alpha-D-glucosamine 1-phosphate
Step 1 of 1: UDP-N-acetylglucosamine diphosphorylase (EC 2.7.7.23); glucosamine-1-phosphate N-acetyltransferase (EC 2.3.1.157). Genes: glmU (M2A_0460, A0A081B7E3)
  N-acetyl-alpha-D-glucosamine 1-phosphate + UTP + H(+) = UDP-N-acetyl-alpha-D-glucosamine + diphosphate [RHEA:13509]
  alpha-D-glucosamine 1-phosphate + acetyl-CoA = N-acetyl-alpha-D-glucosamine 1-phosphate + CoA + H(+) [RHEA:13725]
